LOC_Os06g48534 targets (part 1 of 3)
Oryza sativa Japonica Group, PlantRegMap

Genes with the motif in their promoter (4278):
LOC_Os06g44140 LOC_Os08g40570 LOC_Os11g39270 LOC_Os02g14170 LOC_Os01g05030 LOC_Os09g12240 LOC_Os07g49440 LOC_Os08g11350 LOC_Os02g18720 LOC_Os12g23460 LOC_Os04g21460 LOC_Os05g42120 LOC_Os02g08490 LOC_Os11g41770 LOC_Os04g51460 LOC_Os04g24450 LOC_Os03g47178 LOC_Os01g32110 LOC_Os06g46995 LOC_Os04g26700 LOC_Os11g19580 LOC_Os01g69910 LOC_Os06g33820 LOC_Os12g30750 LOC_Os12g02940
LOC_Os05g10800 LOC_Os11g27910 LOC_Os06g25660 LOC_Os03g35510 LOC_Os07g44940 LOC_Os08g01520 LOC_Os04g19490 LOC_Os11g44870 LOC_Os04g26460 LOC_Os09g24480 LOC_Os11g15120 LOC_Os04g22140 LOC_Os08g27260 LOC_Os03g42760 LOC_Os08g06478 LOC_Os06g42340 LOC_Os10g43060 LOC_Os05g09120 LOC_Os08g23400 LOC_Os12g05130 LOC_Os12g22830 LOC_Os10g29470 LOC_Os04g29630 LOC_Os10g01570 LOC_Os01g18840
LOC_Os11g18820 LOC_Os05g29829 LOC_Os09g01150 LOC_Os08g36000 LOC_Os02g41970 LOC_Os07g01730 LOC_Os07g39280 LOC_Os02g51230 LOC_Os07g02840 LOC_Os01g09750 LOC_Os03g55450 LOC_Os06g08820 LOC_Os02g09090 LOC_Os02g57290 LOC_Os04g10340 LOC_Os01g20780 LOC_Os02g57340 LOC_Os03g49770 LOC_Os03g51280 LOC_Os07g07646 LOC_Os05g17230 LOC_Os08g23750 LOC_Os08g29830 LOC_Os11g03570 LOC_Os05g22450
LOC_Os02g29800 LOC_Os12g40390 LOC_Os07g25940 LOC_Os09g14320 LOC_Os11g38850 LOC_Os02g02860 LOC_Os03g30088 LOC_Os01g54060 LOC_Os06g39240 LOC_Os03g33400 LOC_Os06g02610 LOC_Os01g38960 LOC_Os04g38930 LOC_Os10g01230 ChrUn.fgenesh.gene.61 LOC_Os01g16920 LOC_Os12g10440 LOC_Os05g48150 LOC_Os01g47210 LOC_Os07g47140 LOC_Os09g34260 LOC_Os04g32790 LOC_Os02g29860 LOC_Os08g43540 LOC_Os06g49880
LOC_Os09g01375 LOC_Os03g17170 LOC_Os05g48510 LOC_Os09g04220 LOC_Os08g15750 LOC_Os07g34040 LOC_Os01g46000 LOC_Os01g23380 LOC_Os03g26490 LOC_Os02g18880 LOC_Os03g19640 LOC_Os10g09684 LOC_Os02g19520 LOC_Os08g37750 LOC_Os12g24680 LOC_Os05g28150 LOC_Os01g49460 LOC_Os01g36460 LOC_Os06g30120 LOC_Os04g45620 LOC_Os03g63250 LOC_Os10g02680 LOC_Os04g28330 LOC_Os05g33440 LOC_Os08g41520
LOC_Os06g41800 LOC_Os07g18810 LOC_Os04g56050 LOC_Os11g10060 LOC_Os01g65820 LOC_Os10g01520 LOC_Os04g17880 LOC_Os09g07260 LOC_Os09g36050 LOC_Os05g51900 LOC_Os06g01360 LOC_Os10g34990 LOC_Os08g17040 LOC_Os07g29620 LOC_Os04g27330 LOC_Os01g38920 LOC_Os02g33310 LOC_Os04g27090 LOC_Os04g30310 LOC_Os08g02270 LOC_Os02g28260 LOC_Os11g44940 LOC_Os05g23450 LOC_Os04g29510 LOC_Os01g70990
LOC_Os09g03030 LOC_Os03g36870 LOC_Os02g18650 LOC_Os10g12660 LOC_Os07g31250 LOC_Os05g07480 LOC_Os11g13810 LOC_Os05g12670 LOC_Os06g01110 LOC_Os06g24540 LOC_Os09g09820 LOC_Os10g10310 LOC_Os11g17810 LOC_Os07g38664 LOC_Os03g60190 LOC_Os09g10440 LOC_Os01g25670 LOC_Os05g09590 LOC_Os06g12480 LOC_Os11g39670 LOC_Os12g34680 LOC_Os01g20910 LOC_Os09g08170 LOC_Os01g27140 LOC_Os11g19540
LOC_Os08g13210 LOC_Os09g01010 LOC_Os01g39260 LOC_Os06g20270 LOC_Os10g12270 LOC_Os04g34740 LOC_Os11g11780 LOC_Os03g35454 LOC_Os01g11960 LOC_Os03g10810 LOC_Os10g32410 LOC_Os07g39090 LOC_Os08g41030 LOC_Os02g33630 LOC_Os02g20850 LOC_Os02g30270 LOC_Os11g34790 LOC_Os04g50690 LOC_Os06g33770 LOC_Os07g34870 LOC_Os07g07140 LOC_Os04g49340 LOC_Os05g23650 LOC_Os03g46454 LOC_Os05g15620
LOC_Os06g16270 LOC_Os01g49580 LOC_Os11g47620 LOC_Os04g32910 LOC_Os01g40550 LOC_Os08g15540 LOC_Os07g01830 LOC_Os07g34360 LOC_Os02g24470 LOC_Os08g27390 LOC_Os07g08340 LOC_Os08g02790 LOC_Os08g05530 LOC_Os01g18450 LOC_Os03g60939 LOC_Os04g01610 LOC_Os07g02440 LOC_Os04g06388 LOC_Os04g35270 LOC_Os01g62610 LOC_Os05g31750 LOC_Os10g01950 LOC_Os05g28880 LOC_Os11g12560 LOC_Os02g14350
LOC_Os03g08630 LOC_Os07g17480 LOC_Os06g19300 LOC_Os09g03050 LOC_Os12g21490 LOC_Os04g31340 LOC_Os07g37454 LOC_Os10g18500 LOC_Os05g03780 LOC_Os11g32040 LOC_Os01g07630 LOC_Os02g46410 LOC_Os12g09030 LOC_Os06g38170 LOC_Os10g42840 LOC_Os09g26620 LOC_Os09g14750 LOC_Os05g05450 LOC_Os12g18729 LOC_Os12g03650 LOC_Os09g03400 LOC_Os07g42520 LOC_Os04g55790 LOC_Os03g46350 LOC_Os08g17640
LOC_Os09g06390 LOC_Os06g35860 LOC_Os05g38550 LOC_Os11g25200 LOC_Os06g02070 LOC_Os02g56050 LOC_Os12g43480 LOC_Os07g03337 LOC_Os01g54100 LOC_Os06g50180 LOC_Os04g01930 LOC_Os09g28550 LOC_Os06g04590 LOC_Os06g49700 LOC_Os11g10510 LOC_Os09g13450 LOC_Os03g21770 LOC_Os05g43660 LOC_Os11g14930 LOC_Os09g31438 LOC_Os01g10700 LOC_Os02g57720 LOC_Os05g40100 LOC_Os07g15790 LOC_Os08g27420
LOC_Os02g37580 LOC_Os05g16530 LOC_Os10g01800 LOC_Os04g09580 LOC_Os05g27840 LOC_Os06g32360 LOC_Os05g39250 LOC_Os06g01520 LOC_Os01g03170 LOC_Os03g61780 LOC_Os04g16450 LOC_Os08g08020 LOC_Os02g29840 LOC_Os04g49770 LOC_Os03g64014 LOC_Os03g33010 LOC_Os08g30780 LOC_Os08g03350 LOC_Os12g35220 LOC_Os06g40070 LOC_Os04g28870 LOC_Os06g11240 LOC_Os05g28610 LOC_Os07g05830 LOC_Os02g05790
LOC_Os08g44210 LOC_Os01g70190 LOC_Os01g50530 LOC_Os05g27780 LOC_Os01g42280 LOC_Os05g42110 LOC_Os03g36710 LOC_Os10g31090 LOC_Os12g30800 LOC_Os03g02060 LOC_Os11g36890 LOC_Os06g26180 LOC_Os01g60170 LOC_Os06g16440 LOC_Os12g40790 LOC_Os11g05920 LOC_Os12g04020 LOC_Os12g41070 LOC_Os11g05750 LOC_Os01g08700 LOC_Os06g47820 LOC_Os05g47690 LOC_Os01g24760 LOC_Os06g45960 LOC_Os06g19880
LOC_Os06g47620 LOC_Os04g39100 LOC_Os01g56150 LOC_Os08g18930 LOC_Os09g06350 LOC_Os10g30170 LOC_Os11g02930 LOC_Os01g33900 LOC_Os08g15940 LOC_Os09g05040 LOC_Os02g27480 LOC_Os03g48250 LOC_Os12g26590 LOC_Os09g23170 LOC_Os03g43570 LOC_Os05g40640 LOC_Os06g13990 LOC_Os12g13000 LOC_Os09g02790 LOC_Os07g33570 LOC_Os04g21590 LOC_Os03g62530 LOC_Os08g32940 LOC_Os11g37210 LOC_Os09g29670
LOC_Os01g06410 LOC_Os06g04560 LOC_Os01g27710 LOC_Os02g06600 LOC_Os05g12390 LOC_Os02g45220 LOC_Os12g43930 LOC_Os04g31400 LOC_Os02g26670 LOC_Os01g10870 LOC_Os05g02435 LOC_Os06g16750 LOC_Os01g60000 LOC_Os10g11640 LOC_Os10g06830 LOC_Os04g06950 LOC_Os11g37630 LOC_Os01g28670 LOC_Os12g01750 LOC_Os07g14770 LOC_Os06g50340 LOC_Os07g28850 LOC_Os12g09180 LOC_Os03g63320 LOC_Os12g12310
LOC_Os03g26500 LOC_Os10g09100 LOC_Os07g46860 LOC_Os07g08360 LOC_Os12g32430 LOC_Os12g20230 LOC_Os08g13030 LOC_Os12g16860 LOC_Os07g23880 LOC_Os12g20140 LOC_Os08g34180 LOC_Os06g32410 LOC_Os01g45770 LOC_Os08g41390 LOC_Os06g07869 LOC_Os08g39710 LOC_Os04g11520 LOC_Os07g48430 LOC_Os12g02000 LOC_Os02g52250 LOC_Os01g25080 LOC_Os08g37290 LOC_Os05g22430 LOC_Os09g06770 LOC_Os07g42280
LOC_Os08g20660 LOC_Os04g22760 LOC_Os12g02610 LOC_Os09g21230 LOC_Os02g20670 LOC_Os01g31560 LOC_Os09g39540 LOC_Os02g19410 LOC_Os03g37450 LOC_Os02g01380 LOC_Os03g60920 LOC_Os11g37810 LOC_Os12g17260 LOC_Os12g16830 LOC_Os12g28510 LOC_Os07g08160 LOC_Os09g06820 LOC_Os11g43790 LOC_Os02g58080 LOC_Os06g31370 LOC_Os07g28730 LOC_Os03g61070 LOC_Os01g60569 LOC_Os04g34880 LOC_Os02g19840
LOC_Os07g11100 LOC_Os12g24260 LOC_Os06g36040 LOC_Os04g11270 LOC_Os11g25840 LOC_Os02g16920 LOC_Os03g21350 LOC_Os11g14600 LOC_Os03g31890 LOC_Os11g42940 LOC_Os04g08760 LOC_Os01g42660 LOC_Os01g11910 LOC_Os09g39950 LOC_Os01g39980 LOC_Os08g26730 LOC_Os10g21860 LOC_Os01g63340 LOC_Os10g18520 LOC_Os01g14890 LOC_Os03g52284 LOC_Os10g28914 LOC_Os11g47920 LOC_Os03g42600 LOC_Os09g11470
LOC_Os01g25890 LOC_Os02g18250 LOC_Os04g56500 LOC_Os06g36490 LOC_Os04g04220 LOC_Os03g46900 LOC_Os07g17750 LOC_Os05g03210 LOC_Os01g54310 LOC_Os08g22900 LOC_Os04g19290 LOC_Os08g36600 LOC_Os03g52540 LOC_Os11g09190 LOC_Os01g22309 LOC_Os03g01110 LOC_Os11g42280 LOC_Os05g24850 LOC_Os09g37360 LOC_Os12g26860 LOC_Os11g36580 LOC_Os05g13880 LOC_Os11g27520 LOC_Os12g37920 LOC_Os05g21020
LOC_Os08g23360 LOC_Os06g40890 LOC_Os01g06370 LOC_Os07g38030 LOC_Os09g13070 LOC_Os01g03914 LOC_Os12g42300 LOC_Os01g30950 LOC_Os06g21950 LOC_Os01g60640 LOC_Os01g10910 LOC_Os10g39160 LOC_Os02g19040 LOC_Os01g16120 LOC_Os03g16940 LOC_Os09g23260 LOC_Os02g22070 LOC_Os04g34000 LOC_Os07g13660 LOC_Os07g47350 LOC_Os04g24380 LOC_Os12g38930 LOC_Os01g31010 LOC_Os01g33220 LOC_Os08g27330
LOC_Os12g22420 LOC_Os04g53840 LOC_Os02g33790 LOC_Os07g13370 LOC_Os03g27540 LOC_Os03g06090 LOC_Os05g17470 LOC_Os11g06880 LOC_Os07g37156 LOC_Os06g21930 LOC_Os04g30610 LOC_Os07g20164 LOC_Os10g36610 LOC_Os07g03700 LOC_Os02g02750 LOC_Os06g25890 LOC_Os09g08400 LOC_Os01g08440 LOC_Os09g26040 LOC_Os10g18740 LOC_Os10g28310 LOC_Os11g38270 LOC_Os07g08180 LOC_Os10g13430 LOC_Os04g10250
LOC_Os01g71160 LOC_Os11g02600 LOC_Os06g13120 LOC_Os09g05070 LOC_Os06g33720 LOC_Os12g26610 LOC_Os10g08610 LOC_Os09g39980 LOC_Os09g28760 LOC_Os11g36005 LOC_Os11g11820 LOC_Os08g14364 LOC_Os11g44110 LOC_Os06g23570 LOC_Os05g41120 LOC_Os04g49150 LOC_Os06g37580 LOC_Os11g38070 LOC_Os08g14380 LOC_Os06g06970 LOC_Os02g01820 LOC_Os02g30150 LOC_Os07g22590 LOC_Os01g70390 LOC_Os02g01100
LOC_Os07g15530 LOC_Os12g01250 LOC_Os10g25330 LOC_Os03g34260 LOC_Os01g65220 LOC_Os11g35370 LOC_Os11g13840 LOC_Os05g45850 LOC_Os11g06600 LOC_Os10g37110 LOC_Os07g28080 LOC_Os08g22340 LOC_Os02g44180 LOC_Os11g27850 LOC_Os02g57420 LOC_Os02g25550 LOC_Os06g35660 LOC_Os07g46690 LOC_Os04g19970 LOC_Os04g56020 LOC_Os01g53840 LOC_Os08g06600 LOC_Os06g37800 LOC_Os11g40009 LOC_Os08g32140
LOC_Os01g63710 LOC_Os03g29980 LOC_Os02g53800 LOC_Os03g48840 LOC_Os08g32910 LOC_Os07g29160 LOC_Os04g37730 LOC_Os09g35870 LOC_Os03g17330 LOC_Os11g44780 LOC_Os04g28280 LOC_Os02g08000 LOC_Os02g36960 LOC_Os07g48950 LOC_Os08g44850 LOC_Os09g37834 LOC_Os07g47790 LOC_Os10g41999 LOC_Os03g13080 LOC_Os09g23590 LOC_Os12g07470 LOC_Os11g03980 LOC_Os05g32490 LOC_Os05g10720 LOC_Os07g13310
LOC_Os08g30330 LOC_Os11g45320 LOC_Os06g37210 LOC_Os12g03130 LOC_Os07g02380 LOC_Os10g24250 LOC_Os08g40870 LOC_Os02g32420 LOC_Os11g06870 LOC_Os09g17260 LOC_Os07g12270 LOC_Os11g12670 LOC_Os11g04220 LOC_Os12g34430 LOC_Os11g13430 LOC_Os06g21210 LOC_Os08g19990 LOC_Os02g20180 LOC_Os06g13820 LOC_Os07g17200 LOC_Os12g27080 LOC_Os01g21810 LOC_Os12g44010 LOC_Os10g35210 LOC_Os01g74130
LOC_Os01g60400 LOC_Os01g67490 LOC_Os04g20900 LOC_Os07g26200 LOC_Os05g17690 LOC_Os06g31770 LOC_Os05g28480 LOC_Os05g20490 LOC_Os01g36294 LOC_Os04g43970 LOC_Os12g06690 LOC_Os02g18370 LOC_Os12g35920 LOC_Os09g11130 LOC_Os05g07950 LOC_Os12g01330 LOC_Os06g10510 LOC_Os10g10080 LOC_Os08g10390 LOC_Os08g30230 LOC_Os01g12430 LOC_Os07g47460 LOC_Os05g07930 LOC_Os11g27830 LOC_Os11g03340
LOC_Os05g02020 LOC_Os01g73780 LOC_Os01g01280 LOC_Os01g53850 LOC_Os01g69930 LOC_Os10g17430 LOC_Os11g35830 LOC_Os04g01110 LOC_Os01g31310 LOC_Os02g53780 LOC_Os09g12620 LOC_Os03g15340 LOC_Os09g16230 LOC_Os12g21850 LOC_Os05g51960 LOC_Os05g51740 LOC_Os10g13310 LOC_Os03g14950 LOC_Os11g42110 LOC_Os01g05064 LOC_Os07g17140 LOC_Os02g32770 LOC_Os09g10610 LOC_Os05g14250 LOC_Os07g01400
LOC_Os12g35510 LOC_Os03g48380 LOC_Os06g50960 LOC_Os02g04380 LOC_Os05g11810 LOC_Os03g48440 LOC_Os04g30860 LOC_Os03g02300 LOC_Os05g47520 LOC_Os02g41940 LOC_Os12g26390 LOC_Os08g04440 LOC_Os09g11780 LOC_Os04g40070 LOC_Os01g21020 LOC_Os11g30920 LOC_Os08g43200 LOC_Os11g39300 ChrSy.fgenesh.gene.61 LOC_Os05g12160 LOC_Os04g26350 LOC_Os08g08370 LOC_Os03g20280 LOC_Os07g33290 LOC_Os07g10900
LOC_Os08g43400 LOC_Os05g50400 LOC_Os01g14830 LOC_Os02g32700 LOC_Os10g27270 LOC_Os08g26280 LOC_Os01g60100 LOC_Os03g29310 LOC_Os12g16790 LOC_Os06g08890 LOC_Os04g59510 LOC_Os03g25364 LOC_Os02g52890 LOC_Os05g32640 LOC_Os06g43080 LOC_Os03g64360 LOC_Os12g01380 LOC_Os01g10180 LOC_Os02g42560 LOC_Os09g29730 LOC_Os02g03060 LOC_Os01g14514 LOC_Os02g47190 LOC_Os09g15930 LOC_Os12g43820
LOC_Os12g41200 LOC_Os07g25100 LOC_Os05g02750 LOC_Os06g50010 LOC_Os05g27590 LOC_Os10g06010 LOC_Os10g01500 LOC_Os10g12450 LOC_Os11g29750 LOC_Os07g36460 LOC_Os04g48580 LOC_Os07g14020 LOC_Os07g28960 LOC_Os04g28030 LOC_Os02g50390 LOC_Os05g23060 LOC_Os09g02520 LOC_Os10g39590 LOC_Os04g56070 LOC_Os05g15640 LOC_Os01g05470 LOC_Os10g05720 LOC_Os12g38280 LOC_Os02g37220 LOC_Os08g06220
LOC_Os12g31430 LOC_Os01g74110 LOC_Os12g37280 LOC_Os12g29960 LOC_Os04g43370 LOC_Os02g13240 LOC_Os07g44090 LOC_Os03g31570 LOC_Os03g44250 LOC_Os07g44860 LOC_Os03g34170 LOC_Os01g01990 LOC_Os12g27750 LOC_Os02g04220 LOC_Os03g26380 LOC_Os10g09550 LOC_Os05g03280 LOC_Os03g14720 LOC_Os04g49050 LOC_Os11g01594 LOC_Os03g02240 LOC_Os05g06520 LOC_Os07g17950 LOC_Os05g17510 LOC_Os05g02760
LOC_Os01g18744 LOC_Os09g09390 LOC_Os01g24160 LOC_Os09g21040 LOC_Os11g29420 LOC_Os07g49000 LOC_Os03g10860 LOC_Os06g31380 LOC_Os01g01640 LOC_Os02g28430 LOC_Os04g22430 LOC_Os09g38600 LOC_Os06g13270 LOC_Os06g25140 LOC_Os07g24920 LOC_Os11g24730 LOC_Os10g26600 LOC_Os03g59970 LOC_Os06g28110 LOC_Os02g38970 LOC_Os04g31660 LOC_Os01g53440 LOC_Os07g10590 LOC_Os10g19890 LOC_Os02g33380
LOC_Os07g01700 LOC_Os03g62200 LOC_Os03g01540 LOC_Os02g08018 LOC_Os02g54020 LOC_Os01g12190 LOC_Os05g32544 LOC_Os08g36790 LOC_Os02g12620 LOC_Os12g11170 LOC_Os05g43440 LOC_Os09g36410 LOC_Os03g45050 LOC_Os12g35350 LOC_Os08g44030 LOC_Os02g26830 LOC_Os03g41460 LOC_Os07g49530 LOC_Os01g13470 LOC_Os07g37390 LOC_Os01g49670 LOC_Os04g18430 LOC_Os11g03930 LOC_Os12g01420 LOC_Os01g46590
LOC_Os01g56160 LOC_Os03g02010 LOC_Os11g44810 LOC_Os10g01840 LOC_Os07g10190 LOC_Os08g15370 LOC_Os11g28800 LOC_Os11g19620 LOC_Os06g02780 LOC_Os04g35140 LOC_Os07g27940 LOC_Os04g05250 LOC_Os11g07620 LOC_Os03g59370 LOC_Os12g39770 LOC_Os07g37830 LOC_Os08g12000 LOC_Os01g51140 LOC_Os04g07730 LOC_Os04g48630 LOC_Os01g21270 LOC_Os05g40130 LOC_Os03g34000 LOC_Os06g47030 LOC_Os03g28250
LOC_Os06g27460 LOC_Os12g25190 LOC_Os06g49140 LOC_Os06g46210 LOC_Os03g02150 LOC_Os12g07490 LOC_Os01g38270 LOC_Os10g36710 LOC_Os08g30095 LOC_Os12g08380 LOC_Os11g04920 LOC_Os01g32000 LOC_Os01g10460 LOC_Os05g27450 LOC_Os04g49700 LOC_Os04g36640 LOC_Os05g46790 LOC_Os08g03180 LOC_Os01g38440 LOC_Os08g31360 LOC_Os01g34540 LOC_Os03g60020 LOC_Os09g36090 LOC_Os11g35310 LOC_Os02g57305
LOC_Os04g34410 LOC_Os10g16760 LOC_Os07g16570 LOC_Os11g20510 LOC_Os10g29670 LOC_Os11g25630 LOC_Os01g23239 LOC_Os09g01910 LOC_Os12g43220 LOC_Os10g41850 LOC_Os08g43040 LOC_Os08g16020 LOC_Os05g24280 LOC_Os11g05200 LOC_Os08g06810 LOC_Os12g06550 LOC_Os09g18500 LOC_Os02g53835 LOC_Os05g26230 LOC_Os05g20530 LOC_Os07g29050 LOC_Os05g17110 LOC_Os12g19810 LOC_Os03g52390 LOC_Os02g37280
LOC_Os12g04850 LOC_Os05g17300 LOC_Os01g47950 LOC_Os11g06550 LOC_Os03g17750 LOC_Os01g41710 LOC_Os05g01110 LOC_Os10g27310 LOC_Os07g24870 LOC_Os03g06820 LOC_Os09g23350 LOC_Os05g16760 LOC_Os12g40700 LOC_Os03g19650 LOC_Os05g38250 LOC_Os07g43420 LOC_Os04g20450 LOC_Os11g45450 LOC_Os03g54900 LOC_Os01g64570 LOC_Os01g35770 LOC_Os02g50850 LOC_Os04g31960 LOC_Os03g63540 LOC_Os01g55250
LOC_Os03g24620 LOC_Os02g50290 LOC_Os12g31280 LOC_Os09g13290 LOC_Os06g08410 LOC_Os01g13560 LOC_Os01g40380 LOC_Os03g08610 LOC_Os05g27680 LOC_Os01g04814 LOC_Os08g02310 LOC_Os12g39020 LOC_Os02g07090 LOC_Os09g13340 LOC_Os11g06700 PP2C53 LOC_Os12g07810 LOC_Os08g18860 LOC_Os09g21550 LOC_Os09g09580 LOC_Os04g56490 LOC_Os03g57010 LOC_Os06g06590 LOC_Os01g66800 LOC_Os01g46580
LOC_Os04g05230 LOC_Os08g07010 LOC_Os03g11310 LOC_Os11g44120 LOC_Os11g29580 LOC_Os03g10450 LOC_Os06g27680 LOC_Os04g08540 LOC_Os04g57870 LOC_Os05g40740 LOC_Os06g21150 LOC_Os12g32090 LOC_Os05g06830 LOC_Os04g54360 LOC_Os09g20710 LOC_Os12g13250 LOC_Os12g31670 LOC_Os05g27610 LOC_Os09g08490 LOC_Os10g42490 LOC_Os10g39360 LOC_Os09g39240 LOC_Os07g24890 LOC_Os01g04800 LOC_Os11g27100
LOC_Os01g19390 LOC_Os10g03540 LOC_Os01g06420 LOC_Os07g45810 LOC_Os03g20480 LOC_Os05g43130 LOC_Os10g24260 LOC_Os07g05220 LOC_Os12g11110 LOC_Os01g03840 LOC_Os09g26440 LOC_Os01g01050 LOC_Os09g06790 LOC_Os08g16450 LOC_Os06g12410 LOC_Os08g13320 LOC_Os02g17900 LOC_Os06g14560 LOC_Os12g10410 LOC_Os02g37254 LOC_Os12g22380 LOC_Os12g01500 LOC_Os07g24710 LOC_Os06g25650 LOC_Os01g74450
LOC_Os10g37720 LOC_Os04g33530 LOC_Os02g39210 LOC_Os05g28080 LOC_Os05g27090 LOC_Os03g56340 LOC_Os11g05650 LOC_Os11g38450 LOC_Os08g02210 LOC_Os04g02940 LOC_Os02g34620 LOC_Os04g18280 LOC_Os04g18570 LOC_Os03g06810 LOC_Os04g23760 LOC_Os04g06110 LOC_Os03g42630 LOC_Os04g32590 LOC_Os08g28640 LOC_Os06g40060 LOC_Os12g40040 LOC_Os08g34360 LOC_Os03g50470 LOC_Os04g06400 LOC_Os01g05580
LOC_Os05g31000 LOC_Os11g19570 LOC_Os05g18170 LOC_Os09g23520 LOC_Os12g28440 LOC_Os07g15370 LOC_Os11g40960 LOC_Os07g25680 LOC_Os09g25330 LOC_Os09g18100 LOC_Os02g56720 LOC_Os04g35260 LOC_Os06g12550 LOC_Os11g14250 LOC_Os04g28690 LOC_Os06g31860 LOC_Os02g13520 LOC_Os01g27330 LOC_Os08g07850 LOC_Os04g10924 LOC_Os06g31780 LOC_Os09g39850 LOC_Os07g08030 LOC_Os10g35444 LOC_Os08g01220
LOC_Os02g57440 LOC_Os06g01460 LOC_Os06g42890 LOC_Os12g41300 LOC_Os08g45270 LOC_Os01g22540 LOC_Os08g28860 LOC_Os02g07330 LOC_Os01g44290 LOC_Os11g23040 LOC_Os12g40400 LOC_Os09g09540 LOC_Os09g04780 LOC_Os10g03510 LOC_Os01g31160 LOC_Os02g25540 LOC_Os12g15650 LOC_Os11g37960 LOC_Os01g31650 LOC_Os03g37250 LOC_Os08g21410 LOC_Os02g07430 LOC_Os12g14550 LOC_Os12g02105 LOC_Os10g17910
LOC_Os01g06360 LOC_Os11g30840 LOC_Os04g59470 LOC_Os02g47430 LOC_Os12g34056 LOC_Os06g17650 LOC_Os04g24960 LOC_Os03g33000 LOC_Os08g40480 LOC_Os01g50730 LOC_Os05g48950 LOC_Os04g13770 LOC_Os07g17320 LOC_Os01g21542 LOC_Os06g20750 LOC_Os03g37554 LOC_Os10g09940 LOC_Os05g37950 LOC_Os01g53230 LOC_Os02g08400 LOC_Os11g15390 LOC_Os03g31510 LOC_Os08g03510 LOC_Os07g12900 LOC_Os04g25640
LOC_Os08g32840 LOC_Os03g58980 LOC_Os05g48720 ChrSy.fgenesh.gene.84 LOC_Os04g48010 LOC_Os01g51300 LOC_Os11g45899 LOC_Os08g09880 LOC_Os05g07010 LOC_Os12g32640 LOC_Os08g08260 LOC_Os06g12882 LOC_Os12g33910 LOC_Os01g50400 LOC_Os12g41700 LOC_Os02g56710 LOC_Os11g14650 LOC_Os07g01840 LOC_Os06g24420 LOC_Os01g03600 LOC_Os06g46420 LOC_Os10g42720 LOC_Os08g03160 LOC_Os01g60380 LOC_Os08g27170
LOC_Os01g63500 LOC_Os11g35425 LOC_Os08g12980 LOC_Os11g33010 LOC_Os09g13210 LOC_Os12g33680 LOC_Os01g13430 LOC_Os02g01200 LOC_Os01g10940 LOC_Os10g36180 LOC_Os01g64480 LOC_Os10g08460 LOC_Os02g38810 LOC_Os10g01880 LOC_Os05g24390 LOC_Os01g51960 LOC_Os05g35160 LOC_Os01g06760 LOC_Os02g37130 LOC_Os04g20810 LOC_Os10g29750 LOC_Os09g14430 LOC_Os08g01590 LOC_Os07g47520 LOC_Os10g41800
LOC_Os02g51310 LOC_Os07g41600 LOC_Os11g12550 LOC_Os03g33760 LOC_Os06g12440 LOC_Os11g30590 LOC_Os11g45040 LOC_Os10g32630 LOC_Os08g12240 LOC_Os07g20220 LOC_Os05g28590 LOC_Os04g45000 LOC_Os04g29110 LOC_Os01g48570 LOC_Os08g26030 LOC_Os10g37100 LOC_Os11g15600 LOC_Os03g19427 LOC_Os07g40670 LOC_Os07g25320 LOC_Os01g06380 LOC_Os12g18300 LOC_Os03g61090 LOC_Os11g01390 LOC_Os10g40270
LOC_Os08g02904 LOC_Os10g25120 LOC_Os12g03740 LOC_Os11g43460 LOC_Os08g42640 LOC_Os02g33740 ChrUn.fgenesh.gene.94 LOC_Os11g07510 LOC_Os04g18780 LOC_Os06g45060 LOC_Os06g45890 LOC_Os01g23820 LOC_Os06g06550 LOC_Os01g28540 LOC_Os12g24760 LOC_Os04g51350 LOC_Os01g36720 LOC_Os06g19810 LOC_Os11g32960 LOC_Os07g47640 LOC_Os12g02210 LOC_Os09g10680 LOC_Os03g09180 LOC_Os04g56530 LOC_Os06g27900
LOC_Os10g31460 LOC_Os05g17790 LOC_Os04g33280 LOC_Os07g03520 LOC_Os03g15120 LOC_Os11g34760 LOC_Os10g12804 LOC_Os01g34374 LOC_Os06g30370 LOC_Os08g04190 LOC_Os02g14700 LOC_Os12g18310 LOC_Os11g15170 LOC_Os02g56890 LOC_Os04g08590 LOC_Os05g19880 LOC_Os04g04550 LOC_Os12g04424 LOC_Os10g30510 LOC_Os10g42470 LOC_Os04g28670 LOC_Os02g35440 LOC_Os01g04150 LOC_Os09g12450 LOC_Os03g04220
LOC_Os12g22430 LOC_Os06g23770 LOC_Os09g04410 LOC_Os08g20492 LOC_Os04g11830 LOC_Os07g24460 LOC_Os03g33819 LOC_Os06g43220 LOC_Os08g19940 LOC_Os11g36330 LOC_Os07g18510 LOC_Os10g24140 LOC_Os01g73420 LOC_Os12g33050 LOC_Os06g35230 LOC_Os07g06870 LOC_Os02g40850 LOC_Os01g57350 LOC_Os06g03640 LOC_Os07g01240 LOC_Os12g01640 LOC_Os02g24400 LOC_Os08g28160 LOC_Os04g55170 LOC_Os11g38880
LOC_Os06g24920 LOC_Os06g40700 LOC_Os12g10060 LOC_Os05g25690 LOC_Os12g02930 LOC_Os11g09610 LOC_Os01g68620 LOC_Os11g26040 LOC_Os05g49760 LOC_Os08g15950 LOC_Os04g45834 LOC_Os07g43910 LOC_Os03g27120 LOC_Os10g28870 LOC_Os02g13840 LOC_Os02g14330 LOC_Os05g05920 LOC_Os03g11150 LOC_Os09g30400 LOC_Os10g11570 LOC_Os05g01590 LOC_Os08g20250 LOC_Os02g48200 LOC_Os05g26200 LOC_Os05g17250
LOC_Os12g21760 LOC_Os07g19230 LOC_Os04g53214 LOC_Os02g05020 LOC_Os04g17870 LOC_Os04g17280 LOC_Os03g13430 LOC_Os09g11750 LOC_Os12g08170 LOC_Os08g29240 LOC_Os07g24400 LOC_Os01g69200 LOC_Os10g08670 LOC_Os01g11600 LOC_Os04g33660 LOC_Os04g05790 LOC_Os07g25120 LOC_Os01g47440 LOC_Os01g52540 LOC_Os07g26510 LOC_Os01g69980 LOC_Os08g03150 LOC_Os05g01060 LOC_Os12g40850 LOC_Os05g16889
LOC_Os06g47500 LOC_Os03g08450 LOC_Os07g20720 LOC_Os06g11520 LOC_Os11g27799 LOC_Os01g64200 LOC_Os08g11570 LOC_Os12g28065 LOC_Os11g10010 LOC_Os07g40100 LOC_Os02g13080 LOC_Os11g14810 LOC_Os05g02250 LOC_Os03g34150 LOC_Os02g33390 LOC_Os12g02520 LOC_Os07g39600 LOC_Os07g16430 LOC_Os08g17259 LOC_Os10g21560 LOC_Os04g42310 LOC_Os10g42900 LOC_Os03g53320 LOC_Os01g37240 LOC_Os12g06150
LOC_Os04g06440 LOC_Os09g04550 LOC_Os11g05450 LOC_Os03g10320 LOC_Os06g16530 LOC_Os01g13980 LOC_Os08g40050 LOC_Os02g50440 LOC_Os04g24370 LOC_Os09g31340 LOC_Os03g57950 LOC_Os12g37680 LOC_Os10g13420 LOC_Os06g34870 LOC_Os04g17840 LOC_Os07g31610 LOC_Os03g40060 LOC_Os04g46550 LOC_Os12g39170 LOC_Os09g26590 LOC_Os04g02980 LOC_Os11g15360 LOC_Os07g40830 LOC_Os08g32410 LOC_Os07g42610
LOC_Os11g47120 LOC_Os11g12320 LOC_Os04g07590 LOC_Os02g10010 LOC_Os07g24090 LOC_Os05g11670 LOC_Os01g01770 LOC_Os11g09790 LOC_Os06g01470 LOC_Os07g28350 LOC_Os12g27580 LOC_Os04g04290 LOC_Os04g24294 LOC_Os06g08690 LOC_Os12g43390 LOC_Os02g40640 LOC_Os12g06260 LOC_Os01g05000 LOC_Os07g31540 LOC_Os10g26380 LOC_Os08g15500 ChrUn.fgenesh.gene.44 LOC_Os03g07340 LOC_Os07g08390 LOC_Os06g35590
LOC_Os12g04120 LOC_Os08g10680 LOC_Os03g21230 LOC_Os03g38830 LOC_Os03g10460 LOC_Os08g40000 LOC_Os08g32240 LOC_Os11g09919 LOC_Os04g24900 LOC_Os03g44460 LOC_Os05g20290 LOC_Os05g40470 LOC_Os06g01966 LOC_Os03g62230 LOC_Os02g19680 LOC_Os06g44120 LOC_Os12g16470 LOC_Os09g30100 LOC_Os10g18170 LOC_Os08g02580 LOC_Os02g54840 LOC_Os08g41610 LOC_Os07g17340 LOC_Os02g25400 LOC_Os05g11160
LOC_Os12g30500 LOC_Os01g59520 LOC_Os04g26930 LOC_Os01g69120 LOC_Os02g49780 LOC_Os07g43190 LOC_Os02g57890 LOC_Os01g48560 LOC_Os02g30740 LOC_Os01g28440 LOC_Os03g40300 LOC_Os05g46390 LOC_Os03g21050 LOC_Os03g06370 LOC_Os07g23390 LOC_Os11g35180 LOC_Os05g32790 LOC_Os12g21930 LOC_Os07g40360 LOC_Os09g39670 LOC_Os05g17730 LOC_Os09g17344 LOC_Os04g13890 LOC_Os02g12180 LOC_Os02g58330
